Folate Metabolism in Crossiella equi NRRL B 24104
Subsystem of EMBL GEMs Crossiella equi NRRL B 24104, a genome-scale metabolic model of Crossiella equi NRRL B 24104. It holds 15 reactions and 18 genes.
The model file names no subsystems; reactions are grouped by the subsystem or pathway that their identifiers have in BiGG, VMH, KEGG or MetaCyc, so a group may be only a fragment of its pathway.

1. Alkaline phosphatase  Dihydroneopterin (AKP1), EC 3.1.3.1
   2-Amino-4-hydroxy-6-(erythro-1,2,3-trihydroxypropyl)dihydropteridine triphosphate + 3 H2O → Dihydroneopterin + 2 H+ + 3 Phosphate  (cytosol)
   Genes: WP_086786235.1

2. Glycolaldehyde dehydrogenase (GCALDD), EC 1.2.1.21
   Glycolaldehyde + H2O + Nicotinamide adenine dinucleotide → Glycolate + 2 H+ + Nicotinamide adenine dinucleotide - reduced  (cytosol)
   Genes: WP_086782331.1 or WP_086782615.1 or WP_086786548.1 or WP_086788640.1

3. 2-amino-4-hydroxy-6-hydroxymethyldihydropteridine diphosphokinase (HPPK)
   ATP + 2 Amino 4 hydroxy 6 hydroxymethyl 7 8 dihydropteridine → AMP + H+ + 2 Amino 4 hydroxy 6 hydroxymethyl 7 8 dihydropteridine diphosphate  (cytosol)
   Genes: WP_086788441.1

4. Dihydropteroate synthase (FOLD3), EC 2.5.1.15
   4-Aminobenzoate + 2 Amino 4 hydroxy 6 hydroxymethyl 7 8 dihydropteridine diphosphate → Dihydropteroate + Diphosphate  (cytosol)
   Genes: WP_086788449.1 or WP_086789801.1

5. Aminomethyltransferase (FOMETRi), EC 2.1.2.10
   5-Formyltetrahydrofolate + H+ → H2O + 5,10-Methenyltetrahydrofolate  (cytosol)
   Genes: WP_086789397.1

6. Methenyltetrahydrofolate cyclohydrolase (MTHFC), EC 3.5.4.9
   H2O + 5,10-Methenyltetrahydrofolate ⇌ 10-Formyltetrahydrofolate + H+  (cytosol)
   Genes: WP_086782007.1 or WP_086787934.1 or WP_086789976.1

7. Formyltetrahydrofolate deformylase (FTHFD), EC 3.5.1.10
   10-Formyltetrahydrofolate + H2O → Formate + H+ + 5,6,7,8-Tetrahydrofolate  (cytosol)
   Genes: WP_086784313.1

8. Glycine Cleavage System (GLYCL), EC 2.1.2.10
   Glycine + Nicotinamide adenine dinucleotide + 5,6,7,8-Tetrahydrofolate → CO2 + 5,10-Methylenetetrahydrofolate + Nicotinamide adenine dinucleotide - reduced + Ammonium  (cytosol)
   Genes: WP_086789785.1

9. Methylenetetrahydrofolate dehydrogenase (NADP) (MTHFD), EC 1.5.1.5
   5,10-Methylenetetrahydrofolate + Nicotinamide adenine dinucleotide phosphate ⇌ 5,10-Methenyltetrahydrofolate + Nicotinamide adenine dinucleotide phosphate - reduced  (cytosol)
   Genes: WP_086782007.1 or WP_086789976.1

10. Tetrahydrofolate aminomethyltransferase (THFAT), EC 2.1.2.10
   H2O + 5,10-Methenyltetrahydrofolate → 5-Formyltetrahydrofolate + H+  (cytosol)
   Genes: WP_086788390.1 or WP_086788834.1

11. 5 formethyltetrahydrofolate cyclo ligase (FTHFCL), EC 6.3.3.2
   5-Formyltetrahydrofolate + ATP → ADP + 5,10-Methenyltetrahydrofolate + Phosphate  (cytosol)
   Genes: WP_086780723.1

12. Methylenetetrahydrofolate dehydrogenase  NAD (MTHFD2i), EC 1.5.1.15
   5,10-Methylenetetrahydrofolate + Nicotinamide adenine dinucleotide → 5,10-Methenyltetrahydrofolate + Nicotinamide adenine dinucleotide - reduced  (cytosol)
   Genes: WP_086782007.1

13. 5,10-methylenetetrahydrofolate reductase (NADH) (MTHFR2), EC 1.5.1.20
   2 H+ + 5,10-Methylenetetrahydrofolate + Nicotinamide adenine dinucleotide - reduced → 5-Methyltetrahydrofolate + Nicotinamide adenine dinucleotide  (cytosol)
   Genes: WP_086783423.1

14. 5,10-methylenetetrahydrofolate reductase (NADH) (MTHFR2_1), EC 1.5.1.20
   H+ + 5,10-Methylenetetrahydrofolate + Nicotinamide adenine dinucleotide - reduced → 5-Methyltetrahydrofolate + Nicotinamide adenine dinucleotide  (cytosol)
   Genes: WP_086783423.1

15. 5 10 methylenetetrahydrofolatereductase  NADPH (MTHFR3), EC 1.5.1.20
   2 H+ + 5,10-Methylenetetrahydrofolate + Nicotinamide adenine dinucleotide phosphate - reduced → 5-Methyltetrahydrofolate + Nicotinamide adenine dinucleotide phosphate  (cytosol)
   Genes: WP_086783423.1

Genes: WP_086786235.1, WP_086788449.1, WP_086789801.1, WP_086789397.1, WP_086780723.1, WP_086784313.1, WP_086782331.1, WP_086782615.1, WP_086786548.1, WP_086788640.1, WP_086789785.1, WP_086788441.1, WP_086782007.1, WP_086787934.1, WP_086789976.1, WP_086783423.1, WP_086788390.1, WP_086788834.1